A KEGG organism pathway
Organism: Shigella boydii CDC 3083-94 (serotype 18) (Prokaryotes > Bacteria > Enterobacteria > Shigella)
Genes are placed on KEGG's reference pathway by orthology. The organism may not use every step.

Genes
SbBS512_E3512: conserved hypothetical protein [K12112]

This pathway is Other glycan degradation - Shigella boydii CDC 3083-94 (serotype 18).
KEGG pathway sbc00511
Class: Metabolism > Glycan biosynthesis and metabolism
